A KEGG organism pathway
Organism: Marisediminicola antarctica (Prokaryotes > Bacteria > Actinomycetota > Marisediminicola)
The steps and any description are KEGG's general ones. This genome's genes are matched to them by orthology.

## Reaction sequence 1 (genes listed for only part of it)
(1) Pyruvate => (R)-2-Methylmalate. Reaction R07399. No gene is listed for this step.
(2) (R)-2-Methylmalate <=> 2-Methylmaleate. (R)-2-Methylmalate <=> 2-Methylmaleate + H2O (R03896, EC 4.2.1.35). Catalysed by 3-isopropylmalate/(R)-2-methylmalate dehydratase large subunit: BHD05_14785; 3-isopropylmalate/(R)-2-methylmalate dehydratase small subunit: BHD05_14780.
(3) 2-Methylmaleate <=> D-erythro-3-Methylmalate. 2-Methylmaleate + H2O <=> D-erythro-3-Methylmalate (R03898, EC 4.2.1.35). Catalysed by 3-isopropylmalate/(R)-2-methylmalate dehydratase large subunit: BHD05_14785; 3-isopropylmalate/(R)-2-methylmalate dehydratase small subunit: BHD05_14780.
(4) D-erythro-3-Methylmalate <=> 2-Oxobutanoate. 2-Oxobutanoate + CO2 + NADH + H+ <=> D-erythro-3-Methylmalate + NAD+ (R00994, EC 1.1.1.85). Catalysed by 3-isopropylmalate dehydrogenase: BHD05_14975.

## Further reactions
- Pyruvate => (S)-2-Acetolactate. (S)-2-Acetolactate + CO2 <=> 2 Pyruvate (R00226, EC 2.2.1.6). Catalysed by acetolactate synthase I/II/III large subunit: BHD05_15015; acetolactate synthase I/III small subunit: BHD05_15010.
- Itaconate <=> Itaconyl-CoA. ATP + Itaconate + CoA <=> ADP + Orthophosphate + Itaconyl-CoA (R02404, EC 6.2.1.5). Catalysed by succinyl-CoA synthetase alpha subunit: BHD05_05020; succinyl-CoA synthetase beta subunit: BHD05_05015.

The pathway described above: C5-Branched dibasic acid metabolism - Marisediminicola antarctica
KEGG pathway mant00660
Class: Metabolism > Carbohydrate metabolism
